Organism: Schrenkiella parvula
Source: MapMan bin assignment (PLAZA 5.0)

Pantothenate (3):
Sp2g19240, Sp4g28180, Sp5g01880

Pantothenate kinase (2):
Sp2g04320, Sp7g29970

Phosphopantothenoylcysteine synthetase (1):
Sp6g40350

Phosphopantothenoylcysteine decarboxylase (2):
Sp1g35570, Sp3g16140

Phosphopantetheine adenylyl transferase (1):
Sp3g31670

Kinase (2):
Sp4g10280 Sp4g10360

MapMan bin: Coenzyme metabolism > coenzyme A biosynthesis
Identifier: 7.4
Parent bin: Coenzyme metabolism
Child terms with annotated genes: Coenzyme metabolism > coenzyme A biosynthesis > pantothenate biosynthesis (3); Coenzyme metabolism > coenzyme A biosynthesis > pantothenate kinase (2); Coenzyme metabolism > coenzyme A biosynthesis > phosphopantothenoylcysteine synthetase (1); Coenzyme metabolism > coenzyme A biosynthesis > phosphopantothenoylcysteine decarboxylase (2); Coenzyme metabolism > coenzyme A biosynthesis > phosphopantetheine adenylyl transferase (1); Coenzyme metabolism > coenzyme A biosynthesis > dephospho-coenzyme A kinase (2)
